Organism: Miscanthus sinensis
Source: MapMan bin assignment (PLAZA 5.0)

Transcriptional regulator (2):
Misin01G001400, Misin16G028400

Monogalactosyldiacylglycerol lipase (2):
Misin11G138000, Misin12G144500

Cytosolic chaperone (2):
Misin16G208700, Misin17G205000

Organellar chaperone (3):
Misin07G064300, Misin01G316300, Misin02G305500

MapMan bin: External stimuli response > temperature > heat response
Identifier: 26.4.2
Parent bin: External stimuli response > temperature
Child terms with annotated genes: External stimuli response > temperature > heat response > transcriptional regulator (HsfA1) (2); External stimuli response > temperature > heat response > monogalactosyldiacylglycerol lipase (HIL1) (2); External stimuli response > temperature > heat response > cytosolic chaperone (Hsp101) (2); External stimuli response > temperature > heat response > organellar chaperone (Clp-p/Clp-m) (3)
